D-alanine biosynthesis in Amycolatopsis cihanbeyliensis

Class: Amino-acid biosynthesis. Proteins placed by automatic annotation (unreviewed entries).

Sub-pathway: D-alanine from L-alanine
Step 1 of 1: alanine racemase (EC 5.1.1.1). Genes: FB471_2875 (A0A542DJJ1)
  L-alanine = D-alanine [RHEA:20249]
